L-rhamnose metabolism in Paraburkholderia dioscoreae

Class: Carbohydrate metabolism. Proteins placed by automatic annotation (unreviewed entries).

Member: L-rhamnose mutarotase (EC 5.1.3.32). Genes: rhaM (PDMSB3_2079, A0A5Q4ZJ09)
  alpha-L-rhamnose = beta-L-rhamnose [RHEA:25584]
